A KEGG organism pathway
Organism: Clostridium autoethanogenum (Prokaryotes > Bacteria > Clostridia > Clostridium)
Genes are placed on KEGG's reference pathway by orthology. The organism may not use every step.

Reaction sequence 1:
1) UDP-N-acetyl-alpha-D-glucosamine => UDP-N-acetyl-2-amino-2-deoxy-D-glucuronate. UDP-N-acetyl-alpha-D-glucosamine + 2 NAD+ + H2O <=> UDP-N-acetyl-2-amino-2-deoxy-D-glucuronate + 2 NADH + 2 H+ (R00421, EC 1.1.1.136). Catalysed by UDP-N-acetyl-D-glucosamine dehydrogenase: CAETHG_1308.
2) UDP-N-acetyl-2-amino-2-deoxy-D-glucuronate => UDP-2-acetamido-2-deoxy-alpha-D-ribo-hex-3-uluronate. UDP-N-acetyl-2-amino-2-deoxy-D-glucuronate + NAD+ <=> UDP-2-acetamido-2-deoxy-alpha-D-ribo-hex-3-uluronate + NADH + H+ (R10140, EC 1.1.1.335). Catalysed by UDP-N-acetyl-2-amino-2-deoxyglucuronate dehydrogenase: CAETHG_1307.
3) UDP-2-acetamido-2-deoxy-alpha-D-ribo-hex-3-uluronate => UDP-2-acetamido-3-amino-2,3-dideoxy-alpha-D-glucuronate. UDP-2-acetamido-2-deoxy-alpha-D-ribo-hex-3-uluronate + L-Glutamate <=> UDP-2-acetamido-3-amino-2,3-dideoxy-alpha-D-glucuronate + 2-Oxoglutarate (R10141, EC 2.6.1.98). Catalysed by UDP-2-acetamido-2-deoxy-ribo-hexuluronate aminotransferase: CAETHG_0760.
4) UDP-2-acetamido-3-amino-2,3-dideoxy-alpha-D-glucuronate => UDP-2,3-diacetamido-2,3-dideoxy-alpha-D-glucuronate. Acetyl-CoA + UDP-2-acetamido-3-amino-2,3-dideoxy-alpha-D-glucuronate <=> CoA + UDP-2,3-diacetamido-2,3-dideoxy-alpha-D-glucuronate (R10100, EC 2.3.1.201). Catalysed by UDP-2-acetamido-3-amino-2,3-dideoxy-glucuronate N-acetyltransferase: CAETHG_1306.
5) UDP-2,3-diacetamido-2,3-dideoxy-alpha-D-glucuronate <=> UDP-2,3-diacetamido-2,3-dideoxy-alpha-D-mannuronate (R09600, EC 5.1.3.23). Catalysed by UDP-GlcNAc3NAcA epimerase: wecB (CAETHG_1305).

Reaction sequence 2:
1) D-Glucose 1-phosphate => dTDP-glucose. dTTP + D-Glucose 1-phosphate <=> Diphosphate + dTDP-glucose (R02328, EC 2.7.7.24). Catalysed by glucose-1-phosphate thymidylyltransferase: rfbA (CAETHG_2617), rfbA (CAETHG_2639).
2) dTDP-glucose => dTDP-4-oxo-6-deoxy-D-glucose. dTDP-glucose <=> dTDP-4-oxo-6-deoxy-D-glucose + H2O (R06513, EC 4.2.1.46). Catalysed by dTDP-glucose 4,6-dehydratase: rfbB (CAETHG_2616), rfbB (CAETHG_2638).
3) dTDP-4-oxo-6-deoxy-D-glucose <=> dTDP-4-dehydro-beta-L-rhamnose (R06514, EC 5.1.3.13). Catalysed by dTDP-4-dehydrorhamnose 3,5-epimerase: rfbC (CAETHG_2619), rfbC (CAETHG_2641).
4) dTDP-4-dehydro-beta-L-rhamnose => dTDP-L-rhamnose. dTDP-L-rhamnose + NADP+ <=> dTDP-4-dehydro-beta-L-rhamnose + NADPH + H+ (R02777, EC 1.1.1.133). Catalysed by dTDP-4-dehydrorhamnose reductase: rfbD (CAETHG_2618), rfbD (CAETHG_2640).

Further reactions:
  UDP-N-acetyl-alpha-D-glucosamine => UDP-2-acetamido-2,6-dideoxy-beta-L-arabino-hexos-4-ulose. UDP-N-acetyl-alpha-D-glucosamine <=> UDP-2-acetamido-2,6-dideoxy-beta-L-arabino-hexos-4-ulose + H2O (R09697, EC 4.2.1.115). Catalysed by UDP-N-acetylglucosamine 4,6-dehydratase: pseB (CAETHG_2630).
  UDP-glucose => UDP-glucuronate. UDP-glucose + H2O + 2 NAD+ <=> UDP-glucuronate + 2 NADH + 2 H+ (R00286, EC 1.1.1.22). Catalysed by UDPglucose 6-dehydrogenase: CAETHG_4009.
  2,4-Bis(acetamido)-2,4,6-trideoxy-beta-L-altropyranose => Pseudaminic acid. 2,4-Bis(acetamido)-2,4,6-trideoxy-beta-L-altropyranose + Phosphoenolpyruvate + H2O <=> Pseudaminic acid + Orthophosphate (R09841, EC 2.5.1.97). Catalysed by pseudaminic acid synthase: pseI (CAETHG_2633).
  UDP-N-acetyl-alpha-D-glucosamine <=> UDP-N-acetyl-D-mannosamine (R00420, EC 5.1.3.14). Catalysed by UDP-N-acetylglucosamine 2-epimerase (non-hydrolysing): wecB (CAETHG_2341).
  D-Mannose 1-phosphate <=> GDP-mannose. GTP + D-Mannose 1-phosphate <=> Diphosphate + GDP-mannose (R00885, EC 2.7.7.13). Catalysed by mannose-1-phosphate guanylyltransferase: CAETHG_2296; mannose-1-phosphate guanylyltransferase / mannose-6-phosphate isomerase: CAETHG_2615, CAETHG_2637.
  D-Glucose 1-phosphate <=> UDP-glucose. UTP + D-Glucose 1-phosphate <=> Diphosphate + UDP-glucose (R00289, EC 2.7.7.9). Catalysed by UTP--glucose-1-phosphate uridylyltransferase: galU (CAETHG_1318), galU (CAETHG_2523).
  N-Acetyl-alpha-D-glucosamine 1-phosphate => UDP-N-acetyl-alpha-D-glucosamine. UTP + N-Acetyl-alpha-D-glucosamine 1-phosphate <=> Diphosphate + UDP-N-acetyl-alpha-D-glucosamine (R00416, EC 2.7.7.23). Catalysed by bifunctional UDP-N-acetylglucosamine pyrophosphorylase / glucosamine-1-phosphate N-acetyltransferase: glmU (CAETHG_2007).

Other genes on the map:
  galE (CAETHG_0258): UDP-glucose 4-epimerase GalE [K01784; EC 5.1.3.2]
  glf (CAETHG_1252): UDP-galactopyranose mutase [K01854; EC 5.4.99.9]
  CAETHG_1790: class I mannose-6-phosphate isomerase [K01809; EC 5.3.1.8]

Name of this pathway: O-Antigen nucleotide sugar biosynthesis - Clostridium autoethanogenum
KEGG pathway cah00541
Class: Metabolism > Glycan biosynthesis and metabolism

Modules complete in this genome:
  dTDP-L-Rha biosynthesis, Glc-1P => dTDP-L-Rha (M00793)
  UDP-ManNAc3NAcA biosynthesis, UDP-GlcNAc => UDP-ManNAc3NAcA (M01035)
